Gut microbiome atlas model msp_0973: Primary bile acid biosynthesis
Organism: unclassified Erysipelotrichaceae (metagenomic species pangenome msp_0973)
8 reactions.
The model file names no subsystems; reactions are grouped by the subsystem or pathway that their identifiers have in BiGG, VMH, KEGG or MetaCyc, so a group may be only a fragment of its pathway.

- H2O + Taurocholate ⇌ Taurine + Cholate in the cytosol. Taurocholate amidohydrolase (EC 3.5.1.24), no gene assigned.
- H2O + Taurochenodeoxycholate ⇌ Taurine + Chenodiol in the cytosol. chenodeoxycholoyltaurine amidohydrolase (EC 3.5.1.24, 3.5.1.74), no gene assigned.
- H2O + Glycochenodeoxycholate ⇌ Glycine + Chenodiol in the cytosol. Glycochenodeoxycholate amidohydrolase (EC 3.5.1.24), no gene assigned.
- H2O + Glycocholate ⇌ Glycine + Cholate in the cytosol. Glycocholate amidohydrolase (EC 3.5.1.24), no gene assigned.
- NADH + H+ + 7alpha-Hydroxy-5beta-cholestan-3-one → NAD + 5beta-Cholestane-3alpha,7alpha-diol in the cytosol. 3alpha,7alpha-Dihydroxy-5beta-cholestane:NAD+ oxidoreductase (EC 1.1.1.50, 1.1.1.53), no gene assigned.
- NADPH + H+ + 7alpha-Hydroxy-5beta-cholestan-3-one → NADP + 5beta-Cholestane-3alpha,7alpha-diol in the cytosol. 3alpha,7alpha-Dihydroxy-5beta-cholestane:NADP+ oxidoreductase (EC 1.1.1.50, 1.1.1.53), no gene assigned.
- NADH + H+ + 7alpha,12alpha-Dihydroxy-5beta-cholestan-3-one → NAD + 3alpha,7alpha,12alpha-Trihydroxycoprostane in the cytosol. 3alpha,7alpha,12alpha-Trihydroxy-5beta-cholestane:NAD+ (EC 1.1.1.50, 1.1.1.53), no gene assigned.
- NADPH + H+ + 7alpha,12alpha-Dihydroxy-5beta-cholestan-3-one → NADP + 3alpha,7alpha,12alpha-Trihydroxycoprostane in the cytosol. 3alpha,7alpha,12alpha-Trihydroxy-5beta-cholestane:NADP+ (EC 1.1.1.50, 1.1.1.53), no gene assigned.